UMP biosynthesis via de novo pathway in Streptomyces kaniharaensis

Class: Pyrimidine metabolism. Proteins placed by automatic annotation (unreviewed entries).

Sub-pathway: (S)-dihydroorotate from bicarbonate
Step 1 of 3: carbamoyl-phosphate synthase (glutamine-hydrolyzing) (EC 6.3.5.5); glutaminase (EC 3.5.1.2). Genes: carA (F7Q99_03495, A0A6N7KLZ4)
  hydrogencarbonate + L-glutamine + 2 ATP + H2O = carbamoyl phosphate + L-glutamate + 2 ADP + phosphate + 2 H(+) [RHEA:18633]
  L-glutamine + H2O = L-glutamate + NH4(+) [RHEA:15889]
Step 1 of 3: carbamoyl-phosphate synthase (glutamine-hydrolyzing) (EC 6.3.5.5); carbamoyl-phosphate synthase (ammonia) (EC 6.3.4.16). Genes: carB (F7Q99_03490, A0A6N7KIY8)
  hydrogencarbonate + L-glutamine + 2 ATP + H2O = carbamoyl phosphate + L-glutamate + 2 ADP + phosphate + 2 H(+) [RHEA:18633]
  hydrogencarbonate + NH4(+) + 2 ATP = carbamoyl phosphate + 2 ADP + phosphate + 2 H(+) [RHEA:18029]
Step 2 of 3: aspartate carbamoyltransferase (EC 2.1.3.2). Genes: pyrB (F7Q99_03510, A0A6N7KIQ5)
  carbamoyl phosphate + L-aspartate = N-carbamoyl-L-aspartate + phosphate + H(+) [RHEA:20013]
Step 3 of 3: dihydroorotase (EC 3.5.2.3). Genes: pyrC (F7Q99_03505, A0A6N7KLE5)
  (S)-dihydroorotate + H2O = N-carbamoyl-L-aspartate + H(+) [RHEA:24296]

Sub-pathway: orotate from (S)-dihydroorotate (quinone route)
Step 1 of 1: dihydroorotate dehydrogenase (quinone) (EC 1.3.5.2). Genes: pyrD (F7Q99_03485, A0A6N7KKS5)
  (S)-dihydroorotate + a quinone = orotate + a quinol [RHEA:30187]

Sub-pathway: UMP from orotate
Step 1 of 2: orotate phosphoribosyltransferase (EC 2.4.2.10). Genes: pyrE (F7Q99_13450, A0A6N7KNZ8)
  orotidine 5'-phosphate + diphosphate = orotate + 5-phospho-alpha-D-ribose 1-diphosphate [RHEA:10380]
Step 2 of 2: orotidine-5'-phosphate decarboxylase (EC 4.1.1.23). Genes: pyrF (F7Q99_03480, A0A6N7KMJ7)
  orotidine 5'-phosphate + H(+) = UMP + CO2 [RHEA:11596]
